N(7)-methylguanine-tRNA biosynthesis in Aerophototrophica crusticola

Class: tRNA modification. Proteins placed by automatic annotation (unreviewed entries).

Member: tRNA (guanine(46)-N(7))-methyltransferase (EC 2.1.1.33). Genes: trmB (HHL28_16290, A0A858RAJ8)
  guanosine(46) in tRNA + S-adenosyl-L-methionine = N(7)-methylguanosine(46) in tRNA + S-adenosyl-L-homocysteine [RHEA:42708]
